Protein modification > phosphorylation > TKL protein kinase superfamily > protein kinase (LRR-XI)
Eragrostis curvula, MapMan bin assignment (PLAZA 5.0)

Identifier: 18.4.1.11
Parent bin: Protein modification > phosphorylation > TKL protein kinase superfamily

Genes assigned to this bin (21):
EJB05_18249, EJB05_35172, EJB05_38828, EJB05_00078, EJB05_12448, EJB05_48858, EJB05_33366, EJB05_39157, EJB05_42635, EJB05_49456, EJB05_47065, EJB05_28453, EJB05_49458, EJB05_41399, EJB05_48849, EJB05_41402, EJB05_33305, EJB05_49390, EJB05_00079, EJB05_25507, EJB05_08024
